Organism: Aeribacillus pallidus. Proteins placed by automatic annotation (unreviewed entries).

Sub-pathway: dimethylallyl diphosphate from (2E)-4-hydroxy-3-methylbutenyl diphosphate
Step 1 of 1: 4-hydroxy-3-methylbut-2-enyl diphosphate reductase (EC 1.17.7.4). Genes: ispH (AZI98_09585, A0A165XQK5)
  dimethylallyl diphosphate + 2 oxidized [2Fe-2S]-[ferredoxin] + H2O = (2E)-4-hydroxy-3-methylbut-2-enyl diphosphate + 2 reduced [2Fe-2S]-[ferredoxin] + 2 H(+) [RHEA:24825]
  isopentenyl diphosphate + 2 oxidized [2Fe-2S]-[ferredoxin] + H2O = (2E)-4-hydroxy-3-methylbut-2-enyl diphosphate + 2 reduced [2Fe-2S]-[ferredoxin] + 2 H(+) [RHEA:24488]

Pathway: dimethylallyl diphosphate biosynthesis (isoprenoid biosynthesis) in Aeribacillus pallidus.
